Organism: Beta vulgaris
Source: MapMan bin assignment (PLAZA 5.0)

Genes assigned to this bin (2):
- EL10Ac7g16222
- EL10Ac9g21802

MapMan bin: RNA biosynthesis > RNA polymerase II-dependent transcription > transcription co-activation > TFIId complex > TATA-box-binding component
Identifier: 15.3.4.2.1
Parent bin: RNA biosynthesis > RNA polymerase II-dependent transcription > transcription co-activation > TFIId complex
